L-tyrosine biosynthesis III

Organism: Zea mays CML247
Source: MaizeGDB_E2P2_CML247 E2P2 pathway table (computationally predicted pathway/genome database)

Steps:
1. chorismate => prephenate (EC 5.4.99.5; CHORISMATEMUT-RXN)
   enzyme: chorismate mutase, encoded by Zm00023ab156360, Zm00023ab184680, Zm00023ab240750, Zm00023ab381340
2. prephenate + L-aspartate <=> L-arogenate + oxaloacetate (EC 2.6.1.78; PREPHENATE-ASP-TRANSAMINE-RXN)
   no enzyme is linked to this step in the database
3. prephenate + L-glutamate <=> L-arogenate + 2-oxoglutarate (EC 2.6.1.79; PREPHENATE-TRANSAMINE-RXN)
   no enzyme is linked to this step in the database
   follows step 1
4. L-arogenate + NAD+ => L-tyrosine + CO2 + NADH (EC 1.3.1.43; CYCLOHEXADIENYL-DEHYDROGENASE-RXN)
   enzyme: arogenate dehydrogenase, encoded by Zm00023ab233690, Zm00023ab233750, Zm00023ab281260
   follows step 2

Genes (7): Zm00023ab156360, Zm00023ab184680, Zm00023ab240750, Zm00023ab381340, Zm00023ab233690, Zm00023ab233750, Zm00023ab281260

Identifier: PWY-6120
Pathway class: L-tyrosine Biosynthesis
Expected taxonomic range: Embryophyta; Fungi; Bacteria
References: PMID 12354106, 4206476, 4379953, 15171683, 2590341

Summary (from the reference record of this pathway):
General Background The three aromatic amino acids, L-tryptophan, L-tyrosine, and L-phenylalanine, derived from the common precursor chorismate, are constituents of proteins, and precursors of many plant secondary metabolites. Two steps are required for conversion of prephenate to L-tyrosine: a dehydrogenation/decarboxylation and a transamination. Two possible routes for this conversion are known. In the route described in tyrosine biosynthesis I the decarboxylation occurs first, resulting in the intermediate 4-hydroxyphenylpyruvate, followed by a transamination to L-tyrosine. In the second route, described here, transamination occurs first, resulting in formation of L-arogenate, which is subsequently decarboxylated to L-tyrosine. While the first route has been confirmed in many microorganisms, including E.coli and yeast, some other bacteria, including cyanobacteria, as well as many plants, employ the arogenate route [PMID 4206476, 3298985]. The two routes have been reported to co-exist in many microorganisms. In addition, the 4-hydroxyphenylpyruvate route cannot be completely ruled out for plants based on these facts: 1) early studies detected prephenate dehydrogenase activity in mung bean shoots [PMID 4379953]. 2) the Arabidopsis arogenate dehydrogenase TyrAAT2 presents a weak prephenate dehydrogenase activity [PMID 12354106], even though the high Km for prephenate and low specific activity of prephenate dehydrogenase reaction indicates the reaction is unlikely physiologically significant. Two types of arogenate dehydrogenase are known, that utilze either NADP+ or NAD+. These two types are described by the pathways tyrosine biosynthesis II and tyrosine biosynthesis III, respectively. About This Pathway The two key reactions in this pathway are catalyzed by the enzymes prephenate aminotransferase and arogenate dehydrogenase, respectively. Arogenate is the branch-point and the immediate precursor for the synthesis of both tyrosine and phenylalanine. Arogenate dehydrogenase is the key enzyme channeling arogenate towards tyrosine synthesis. Its activity is strongly feedback inhibited by tyrosine. The Arabidopsis arogenate dehydrogenase [PMID 12354106], as well as the enzyme from the cyanobacterium Synechocystis sp. PCC 6803 [PMID 15171683], are strictly NADP-dependent (see tyrosine biosynthesis II). The enzymes from maize and the actinobacterium Actinoplanes missouriensis [PMID 2590341] are strictly NAD-dependent.
